# Biotin metabolism - Providencia lanzhouensis
KEGG pathway plaz00780
Organism: Providencia lanzhouensis (Prokaryotes > Bacteria > Enterobacteria > Providencia)
Projected from a reference pathway through KEGG orthologs, so not all of it need apply to this organism.
Class: Metabolism > Metabolism of cofactors and vitamins

[Biotin biosynthesis, pimeloyl-ACP/CoA => biotin (module M00123, complete in this genome)]
(1) Pimeloyl-[acyl-carrier protein] => 8-Amino-7-oxononanoate. Pimeloyl-[acyl-carrier protein] + L-Alanine <=> 8-Amino-7-oxononanoate + Acyl-carrier protein + CO2 (R10124, EC 2.3.1.47). Catalysed by 8-amino-7-oxononanoate synthase: bioF (ACIH2S_05510).
(2) New starting compound: Pimeloyl-CoA => 8-Amino-7-oxononanoate. Pimeloyl-CoA + L-Alanine <=> 8-Amino-7-oxononanoate + CoA + CO2 (R03210, EC 2.3.1.47). Catalysed by 8-amino-7-oxononanoate synthase: bioF.
(3) 8-Amino-7-oxononanoate => 7,8-Diaminononanoate. S-Adenosyl-L-methionine + 8-Amino-7-oxononanoate <=> S-Adenosyl-4-methylthio-2-oxobutanoate + 7,8-Diaminononanoate (R03231, EC 2.6.1.62). Catalysed by adenosylmethionine---8-amino-7-oxononanoate aminotransferase: bioA (ACIH2S_05500).
(4) 7,8-Diaminononanoate => Dethiobiotin. ATP + 7,8-Diaminononanoate + CO2 <=> ADP + Orthophosphate + Dethiobiotin (R03182, EC 6.3.3.3). Catalysed by dethiobiotin synthetase: bioD (ACIH2S_05520), bioD (ACIH2S_09680).
(5) Dethiobiotin => Biotin. Dethiobiotin + Sulfur donor + 2 S-Adenosyl-L-methionine + 2 e- + 2 H+ <=> Biotin + 2 L-Methionine + 2 5'-Deoxyadenosine (R01078, EC 2.8.1.6). Catalysed by biotin synthase: bioB (ACIH2S_05505).

[Pimeloyl-ACP biosynthesis, BioC-BioH pathway, malonyl-ACP => pimeloyl-ACP (module M00572, partly present)]
(1) Malonyl-[acyl-carrier protein] => Malonyl-[acp] methyl ester. S-Adenosyl-L-methionine + Malonyl-[acyl-carrier protein] <=> S-Adenosyl-L-homocysteine + Malonyl-[acp] methyl ester (R09543, EC 2.1.1.197). Catalysed by malonyl-CoA O-methyltransferase: bioC (ACIH2S_05515).
(2) Malonyl-[acp] methyl ester => 3-Ketoglutaryl-[acp] methyl ester. Malonyl-[acp] methyl ester + Malonyl-[acyl-carrier protein] <=> 3-Ketoglutaryl-[acp] methyl ester + CO2 + Acyl-carrier protein (R10115, EC 2.3.1.179, 2.3.1.41). Catalysed by 3-oxoacyl-[acyl-carrier-protein] synthase I: fabB (ACIH2S_12355); 3-oxoacyl-[acyl-carrier-protein] synthase II: fabF (ACIH2S_11405).
(3) 3-Ketoglutaryl-[acp] methyl ester => 3-Hydroxyglutaryl-[acp] methyl ester. 3-Ketoglutaryl-[acp] methyl ester + NADPH + H+ <=> 3-Hydroxyglutaryl-[acp] methyl ester + NADP+ (R10116, EC 1.1.1.100). Catalysed by 3-oxoacyl-[acyl-carrier protein] reductase: fabG (ACIH2S_11415).
(4) 3-Hydroxyglutaryl-[acp] methyl ester => Enoylglutaryl-[acp] methyl ester. 3-Hydroxyglutaryl-[acp] methyl ester <=> Enoylglutaryl-[acp] methyl ester + H2O (R10117, EC 4.2.1.59). Catalysed by 3-hydroxyacyl-[acyl-carrier-protein] dehydratase: fabZ (ACIH2S_15360).
(5) Enoylglutaryl-[acp] methyl ester => Glutaryl-[acp] methyl ester. Reaction R10118. No gene is listed for this step.
(6) Glutaryl-[acp] methyl ester => 3-Ketopimeloyl-[acp] methyl ester. Glutaryl-[acp] methyl ester + Malonyl-[acyl-carrier protein] <=> 3-Ketopimeloyl-[acp] methyl ester + CO2 + Acyl-carrier protein (R10119, EC 2.3.1.179, 2.3.1.41). Catalysed by 3-oxoacyl-[acyl-carrier-protein] synthase I: fabB; 3-oxoacyl-[acyl-carrier-protein] synthase II: fabF.
(7) 3-Ketopimeloyl-[acp] methyl ester => 3-Hydroxypimeloyl-[acp] methyl ester. 3-Ketopimeloyl-[acp] methyl ester + NADPH + H+ <=> 3-Hydroxypimeloyl-[acp] methyl ester + NADP+ (R10120, EC 1.1.1.100). Catalysed by 3-oxoacyl-[acyl-carrier protein] reductase: fabG.
(8) 3-Hydroxypimeloyl-[acp] methyl ester => Enoylpimeloyl-[acp] methyl ester. 3-Hydroxypimeloyl-[acp] methyl ester <=> Enoylpimeloyl-[acp] methyl ester + H2O (R10121, EC 4.2.1.59). Catalysed by 3-hydroxyacyl-[acyl-carrier-protein] dehydratase: fabZ.
(9) Enoylpimeloyl-[acp] methyl ester => Pimeloyl-[acyl-carrier protein] methyl ester. Reaction R10122. No gene is listed for this step.
(10) Pimeloyl-[acyl-carrier protein] methyl ester => Pimeloyl-[acyl-carrier protein]. Pimeloyl-[acyl-carrier protein] methyl ester + H2O <=> Pimeloyl-[acyl-carrier protein] + Methanol (R09725, EC 3.1.1.85). Catalysed by pimeloyl-[acyl-carrier protein] methyl ester esterase: bioH (ACIH2S_01145).

[Further reactions]
- 8-Amino-7-(carboxyamino)nonanoate => Dethiobiotin. 8-Amino-7-(carboxyamino)nonanoate + ATP <=> Dethiobiotin + ADP + Orthophosphate (R12934, EC 6.3.3.3). Catalysed by dethiobiotin synthetase: bioD.
- Biotin => Biotinyl-5'-AMP. ATP + Biotin <=> Diphosphate + Biotinyl-5'-AMP (R01074, EC 6.3.4.15). Catalysed by BirA family transcriptional regulator, biotin operon repressor / biotin---[acetyl-CoA-carboxylase] ligase: birA (ACIH2S_18730).
- Biotinyl-5'-AMP => Holo-[carboxylase]. Biotinyl-5'-AMP + Apo-[carboxylase] <=> AMP + Holo-[carboxylase] (R05145, EC 6.3.4.15). Catalysed by BirA family transcriptional regulator, biotin operon repressor / biotin---[acetyl-CoA-carboxylase] ligase: birA.

[Modules complete in this genome]
- Biotin biosynthesis, pimeloyl-ACP/CoA => biotin (M00123)
